Glycine, serine and threonine metabolism - Patiria miniata (bat star)
KEGG pathway pmin00260
Organism: Patiria miniata (bat star) (Eukaryotes > Animals > other Deuterostomes > Echinoderms)
Genes are placed on KEGG's reference pathway by orthology. The organism may not use every step.
Only part of this genome's gene assignments is listed here.
Class: Metabolism > Amino acid metabolism

Glycine cleavage system (module M00621, partly present)
Step 1: Glycine + Lipoylprotein => [Protein]-S8-aminomethyldihydrolipoyllysine + CO2. Reaction R03425.
Step 2: [Protein]-S8-aminomethyldihydrolipoyllysine + Tetrahydrofolate <=> Dihydrolipoylprotein + 5,10-Methylenetetrahydrofolate + Ammonia (R04125, EC 2.1.2.10). Catalysed by glycine cleavage system T protein (aminomethyltransferase): amt (119731552).
Step 3: Dihydrolipoylprotein => Lipoylprotein. Dihydrolipoylprotein + NAD+ <=> Lipoylprotein + NADH + H+ (R03815, EC 1.8.1.4). Catalysed by dihydrolipoyl dehydrogenase: dld (119737945).
Step 4: From the substrate of step 2: Glycine + Tetrahydrofolate => Ammonia + 5,10-Methylenetetrahydrofolate. Glycine + Tetrahydrofolate + NAD+ <=> 5,10-Methylenetetrahydrofolate + Ammonia + CO2 + NADH + H+ (R01221, EC 1.4.1.27). Catalysed by dihydrolipoyl dehydrogenase: dld; glycine cleavage system T protein (aminomethyltransferase): amt.

Further reactions
  Sarcosine => Glycine. Sarcosine + H2O + Oxygen <=> Glycine + Formaldehyde + Hydrogen peroxide (R00610, EC 1.5.3.1). Catalysed by sarcosine oxidase / L-pipecolate oxidase: 119728276.
  L-Serine => Pyruvate. L-Serine <=> Pyruvate + Ammonia (R00220, EC 4.3.1.19). Catalysed by threonine dehydratase: 119738850.
  O-Phospho-L-serine => L-Serine. O-Phospho-L-serine + H2O <=> L-Serine + Orthophosphate (R00582, EC 3.1.3.3). Catalysed by phosphoserine phosphatase: 119743091.
  Sarcosine => Glycine. Sarcosine + Tetrahydrofolate + Electron-transferring flavoprotein <=> Glycine + 5,10-Methylenetetrahydrofolate + Reduced electron-transferring flavoprotein (R00611, EC 1.5.8.3). Catalysed by sarcosine dehydrogenase: sardh (119720472).
  Guanidinoacetate => Creatine. S-Adenosyl-L-methionine + Guanidinoacetate <=> S-Adenosyl-L-homocysteine + Creatine (R01883, EC 2.1.1.2). Catalysed by guanidinoacetate N-methyltransferase: 119729663.
  L-Threonine => 2-Oxobutanoate. L-Threonine <=> 2-Oxobutanoate + Ammonia (R00996, EC 4.3.1.19). Catalysed by threonine dehydratase: 119738850.
  L-Serine <=> D-Serine (R00589, EC 5.1.1.18). Catalysed by serine racemase: srr (119730446).

Modules complete in this genome
  Creatine pathway (M00047)
  Betaine metabolism, animals, betaine => glycine (M00974)
